A KEGG organism pathway
Organism: Dyadobacter chenwenxiniae (Prokaryotes > Bacteria > Bacteroidota > Dyadobacter)
Projected from a reference pathway through KEGG orthologs, so not all of it need apply to this organism.

Genes
  mutS (MUK70_28035): DNA mismatch repair protein MutS [K03555]
  MUK70_16460: endonuclease MutS2 [K07456]
  mutL (MUK70_23275): DNA mismatch repair endonuclease MutL [K03572]
  MUK70_06415: AAA family ATPase [K03657; EC 5.6.2.4]
  MUK70_23835: UvrD-helicase domain-containing protein [K03657; EC 5.6.2.4]
  recJ (MUK70_22320): single-stranded-DNA-specific exonuclease RecJ [K07462; EC 3.1.-.-]
  MUK70_19950: single-stranded DNA-binding protein [K03111]
  MUK70_22030: single-stranded DNA-binding protein [K03111]
  dnaE (MUK70_08815): DNA polymerase III subunit alpha [K02337; EC 2.7.7.7]
  dnaE (MUK70_17160): DNA polymerase III subunit alpha [K02337; EC 2.7.7.7]
  dnaN (MUK70_23985): DNA polymerase III subunit beta [K02338; EC 2.7.7.7]
  MUK70_17100: DNA polymerase III subunit gamma/tau [K02343; EC 2.7.7.7]
  holA (MUK70_07305): DNA polymerase III subunit delta [K02340; EC 2.7.7.7]
  MUK70_26595: DNA polymerase III subunit delta [K02341; EC 2.7.7.7]
  MUK70_23045: 3'-5' exonuclease [K02342; EC 2.7.7.7]
  ligA (MUK70_16200): NAD-dependent DNA ligase LigA [K01972; EC 6.5.1.2]

The pathway described above: Mismatch repair - Dyadobacter chenwenxiniae
KEGG pathway dcn03430
Class: Genetic Information Processing > Replication and repair
